Organism: Novosphingobium aromaticivorans DSM 12444. Proteins placed by automatic annotation (unreviewed entries).

Member: 3-hydroxyisobutyrate dehydrogenase (EC 1.1.1.31). Genes: Saro_0861 (Q2GA17)
  3-hydroxy-2-methylpropanoate + NAD(+) = 2-methyl-3-oxopropanoate + NADH + H(+) [RHEA:17681]

Pathway: L-valine degradation (amino-acid degradation) in Novosphingobium aromaticivorans DSM 12444.
